Organism: Ornithinimicrobium pratense. Proteins placed by automatic annotation (unreviewed entries).

Member: apolipoprotein N-acyltransferase (EC 2.3.1.269). Genes: lnt (FY030_07845, A0A5J6V635)
  N-terminal S-1,2-diacyl-sn-glyceryl-L-cysteinyl-[lipoprotein] + a glycerophospholipid = N-acyl-S-1,2-diacyl-sn-glyceryl-L-cysteinyl-[lipoprotein] + a 2-acyl-sn-glycero-3-phospholipid + H(+) [RHEA:48228]

Pathway: lipoprotein biosynthesis (N-acyl transfer) (protein modification) in Ornithinimicrobium pratense.
